Lipoate biosynthesis in Orrella dioscoreae

Genome GCF_900089455.2 (Betaproteobacteria); 3 of 3 orthologous groups present.

- LipA, Lipoate synthase (COG0320; EC 2.8.1.8): ODI_RS21675 (WP_067757645.1, 334 aa)
- LipB, Lipoate-protein ligase B (COG0321; EC 2.3.1.181): ODI_RS21680 (WP_067757648.1, 217 aa)
- LplA, Lipoate-protein ligase A (COG0095; EC 6.3.1.20): ODI_RS11310 (WP_067749381.1, 264 aa)
